Organism: Saccharothrix carnea. Proteins placed by automatic annotation (unreviewed entries).

Member: assimilatory sulfite reductase (ferredoxin) (EC 1.8.7.1). Genes: B0I31_107476 (A0A2P8I7J4)
  hydrogen sulfide + 6 oxidized [2Fe-2S]-[ferredoxin] + 3 H2O = sulfite + 6 reduced [2Fe-2S]-[ferredoxin] + 7 H(+) [RHEA:23132]

Pathway: nitrate reduction (assimilation) (nitrogen metabolism) in Saccharothrix carnea.
